# Biosynthesis of various plant secondary metabolites - Nonomuraea fuscirosea
KEGG pathway nfs00999
Organism: Nonomuraea fuscirosea (Prokaryotes > Bacteria > Actinomycetota > Nonomuraea)
Genes are placed on KEGG's reference pathway by orthology. The organism may not use every step.
Class: Metabolism > Biosynthesis of other secondary metabolites

Reactions
L-Methionine => S-Adenosyl-L-methionine. Orthophosphate + Diphosphate + S-Adenosyl-L-methionine <=> ATP + L-Methionine + H2O (R00177, EC 2.5.1.6). Catalysed by S-adenosylmethionine synthetase: metK (OIE67_15650), metK (OIE67_28420).
cis-beta-D-Glucosyl-2-hydroxycinnamate => cis-2-Hydroxycinnamate. cis-beta-D-Glucosyl-2-hydroxycinnamate + H2O <=> cis-2-Hydroxycinnamate + D-Glucose (R04998, EC 3.2.1.21). Catalysed by beta-glucosidase: OIE67_32725, OIE67_41055, OIE67_41215; beta-glucosidase: OIE67_01550, OIE67_12815, OIE67_26135, OIE67_38225.
